Strigolactone biosynthesis

Organism: Zoysia japonica
Source: Plant Reactome R-ZJA-5367729; GO: strigolactone biosynthetic process (GO:1901601)

Inferred computationally, by protein orthology, from the curated rice pathway; names of forms and residue numbers follow that pathway's proteins.

Parent pathway: Hormone signaling, transport, and metabolism; Strigolactone signaling

Steps (the source gives no order; links and order are inferred where one step's product is used by another):

Reaction 1: 9-cis-beta-carotene [plastid stroma]->9-cis-10'-apo-beta-carotenal [plastid stroma]
Inputs: 9-cis-beta-carotene + O2
Outputs: 9-cis-10'-apo-beta-carotenal + beta-ionone
Compartment: plastid stroma
Catalyst: Zjn_sc00057.1.g00650.1.sm.mk, oxidoreductase activity, acting on single donors with incorporation of molecular oxygen, incorporation of two atoms of oxygen (EC 1.13.11)
Followed by: step 2

Reaction 2: 9-cis-10'-apo-beta-carotenal [plastid stroma]->(2E,4E,6E)-7-hydroxy-4-methylhepta-2,4,6-trienal [plastid stroma]
Inputs: 9-cis-10'-apo-beta-carotenal + 2 O2
Outputs: (2E,4E,6E)-7-hydroxy-4-methylhepta-2,4,6-trienal + carlactone
Compartment: plastid stroma
Catalyst: Homologues of CCD8 (LOC_Os01g54270), oxidoreductase activity, acting on single donors with incorporation of molecular oxygen, incorporation of two atoms of oxygen (EC 1.13.11)
Where:
  Homologues of CCD8 (LOC_Os01g54270) = any of Zjn_sc00029.1.g05650.1.am.mk, Zjn_sc00012.1.g03770.1.sm.mk, Zjn_sc00011.1.g03140.1.am.mk, Zjn_sc00154.1.g00130.1.am.mk, Zjn_sc00014.1.g10180.1.am.mk, Zjn_sc00029.1.g05640.1.am.mk, Zjn_sc00029.1.g05630.1.am.mk

Reaction 3: carlactone [cytosol]->strigolactone [cytosol]
Inputs: carlactone
Outputs: strigolactone
Compartment: cytosol
Catalyst: Homologues of MAX1-like (LOC_Os01g50580), oxidoreductase activity, acting on paired donors, with incorporation or reduction of molecular oxygen, NAD(P)H as one donor, and incorporation of one atom of oxygen (EC 1.14.13)
Where:
  Homologues of MAX1-like (LOC_Os01g50580) = any of Zjn_sc00047.1.g02740.1.am.mk, Zjn_sc00069.1.g03170.1.am.mk, Zjn_sc00011.1.g00940.1.am.mk

Participating genes (11): Zjn_sc00011.1.g00940.1.am.mk, Zjn_sc00011.1.g03140.1.am.mk, Zjn_sc00012.1.g03770.1.sm.mk, Zjn_sc00014.1.g10180.1.am.mk, Zjn_sc00029.1.g05630.1.am.mk, Zjn_sc00029.1.g05640.1.am.mk, Zjn_sc00029.1.g05650.1.am.mk, Zjn_sc00047.1.g02740.1.am.mk, Zjn_sc00057.1.g00650.1.sm.mk, Zjn_sc00069.1.g03170.1.am.mk, Zjn_sc00154.1.g00130.1.am.mk